Organism: Vitis vinifera

Inferred computationally, by protein orthology, from the curated rice pathway; names of forms and residue numbers follow that pathway's proteins.

Steps (the source gives no order; links and order are inferred where one step's product is used by another):

(1) Expression of CRL6
Outputs: Vitvi01g00119
Location: nucleoplasm
Next: step 2

(2) Expression of IAA6
Outputs: Vitvi09g00281
Location: nucleoplasm
Positive regulators: Vitvi01g00119

(3) Expression of FSM
Outputs: Vitvi07g04486
Location: nucleoplasm

Participating genes (3): Vitvi01g00119, Vitvi07g04486, Vitvi09g00281

These steps make up the pathway: Crown root development
Plant Reactome R-VVN-9030680

Parent pathway: Root structure development